Gorai.005G056500 targets
Gossypium raimondii, PlantRegMap

Method: promoter scan with the factor's binding motif, no further support

Genes with the motif in their promoter (330):
Gorai.009G238000, Gorai.008G054600, Gorai.009G387900, Gorai.009G422900, Gorai.008G096300, Gorai.009G417600, Gorai.011G135500, Gorai.001G174700, Gorai.009G021000, Gorai.007G276200, Gorai.005G030000, Gorai.N011200, Gorai.011G162900, Gorai.004G031000, Gorai.013G207100, Gorai.007G315500, Gorai.001G020700, Gorai.009G056600, Gorai.003G183400, Gorai.003G185700, Gorai.008G239300, Gorai.011G089900, Gorai.009G050100, Gorai.011G295500, Gorai.006G119300,
Gorai.010G111400, Gorai.003G001700, Gorai.012G129200, Gorai.005G096700, Gorai.002G173100, Gorai.004G273300, Gorai.009G311300, Gorai.008G241200, Gorai.003G172300, Gorai.012G081600, Gorai.011G056700, Gorai.009G045200, Gorai.007G145800, Gorai.006G007200, Gorai.009G165800, Gorai.008G267500, Gorai.010G032200, Gorai.006G057300, Gorai.003G029000, Gorai.001G054300, Gorai.006G250000, Gorai.010G239000, Gorai.002G002300, Gorai.006G147900, Gorai.006G249300,
Gorai.001G240300, Gorai.007G027000, Gorai.011G256200, Gorai.009G216200, Gorai.004G102600, Gorai.011G020600, Gorai.001G160300, Gorai.007G015900, Gorai.010G146600, Gorai.005G240500, Gorai.011G210000, Gorai.009G328400, Gorai.003G076700, Gorai.009G021400, Gorai.008G242700, Gorai.007G069800, Gorai.013G235600, Gorai.003G040800, Gorai.007G201500, Gorai.004G165800, Gorai.004G035600, Gorai.009G155200, Gorai.005G170900, Gorai.009G191300, Gorai.005G092100,
Gorai.001G032000, Gorai.002G006600, Gorai.007G304400, Gorai.004G195200, Gorai.013G065000, Gorai.011G006200, Gorai.009G054000, Gorai.013G093500, Gorai.004G047300, Gorai.011G260700, Gorai.013G118800, Gorai.006G263100, Gorai.003G068200, Gorai.004G083800, Gorai.008G031500, Gorai.004G234600, Gorai.001G180700, Gorai.007G040600, Gorai.012G015200, Gorai.009G001400, Gorai.009G140100, Gorai.008G248200, Gorai.003G157100, Gorai.012G077100, Gorai.004G288100,
Gorai.010G054400, Gorai.009G017000, Gorai.005G170500, Gorai.008G111300, Gorai.008G008800, Gorai.010G073400, Gorai.013G271100, Gorai.009G021300, Gorai.011G070100, Gorai.011G231500, Gorai.005G234700, Gorai.012G132100, Gorai.001G276600, Gorai.004G273400, Gorai.004G269100, Gorai.009G354100, Gorai.006G087300, Gorai.009G139500, Gorai.011G216600, Gorai.002G017900, Gorai.004G181500, Gorai.007G162600, Gorai.009G129500, Gorai.005G127900, Gorai.012G027200,
Gorai.013G204300, Gorai.012G004400, Gorai.007G211300, Gorai.007G052400, Gorai.013G252300, Gorai.007G015100, Gorai.003G009300, Gorai.004G000700, Gorai.009G021100, Gorai.013G264800, Gorai.010G217000, Gorai.006G081500, Gorai.011G055500, Gorai.007G335400, Gorai.008G011100, Gorai.003G103500, Gorai.013G030600, Gorai.004G057100, Gorai.009G450100, Gorai.006G206700, Gorai.009G369400, Gorai.008G224800, Gorai.011G250300, Gorai.001G123200, Gorai.008G063700,
Gorai.009G259500, Gorai.002G155200, Gorai.001G247900, Gorai.004G275300, Gorai.010G048600, Gorai.010G210200, Gorai.005G166800, Gorai.012G129400, Gorai.001G259400, Gorai.009G105300, Gorai.009G011000, Gorai.003G042800, Gorai.009G073200, Gorai.010G179100, Gorai.008G015600, Gorai.011G052400, Gorai.006G249800, Gorai.005G094000, Gorai.004G122700, Gorai.006G179200, Gorai.005G242500, Gorai.004G014900, Gorai.013G075000, Gorai.002G266900, Gorai.006G241000,
Gorai.009G191400, Gorai.010G006700, Gorai.005G030300, Gorai.001G224300, Gorai.010G071600, Gorai.003G098300, Gorai.013G162700, Gorai.012G132700, Gorai.009G039600, Gorai.003G064300, Gorai.007G355100, Gorai.007G110700, Gorai.013G264300, Gorai.005G042600, Gorai.002G268800, Gorai.007G054800, Gorai.004G063300, Gorai.011G221700, Gorai.008G240400, Gorai.010G190400, Gorai.004G068200, Gorai.009G210400, Gorai.009G139400, Gorai.005G055900, Gorai.005G063500,
Gorai.007G172200, Gorai.004G163100, Gorai.009G238500, Gorai.002G093200, Gorai.007G185000, Gorai.002G192700, Gorai.007G148800, Gorai.009G260900, Gorai.009G230400, Gorai.001G198900, Gorai.012G021000, Gorai.006G117100, Gorai.006G066800, Gorai.010G213300, Gorai.007G041400, Gorai.002G172900, Gorai.007G113900, Gorai.004G281700, Gorai.013G146100, Gorai.002G236500, Gorai.006G146300, Gorai.006G139900, Gorai.007G367500, Gorai.007G198500, Gorai.011G153000,
Gorai.006G145900, Gorai.012G115800, Gorai.007G241400, Gorai.001G092600, Gorai.011G096500, Gorai.008G002700, Gorai.008G183200, Gorai.006G005800, Gorai.007G012100, Gorai.013G066900, Gorai.011G223000, Gorai.012G149000, Gorai.004G053200, Gorai.009G226700, Gorai.007G120800, Gorai.009G097500, Gorai.012G083300, Gorai.010G083200, Gorai.009G102900, Gorai.011G222800, Gorai.001G257200, Gorai.010G002500, Gorai.009G313100, Gorai.001G079800, Gorai.007G258900,
Gorai.005G159100, Gorai.004G057000, Gorai.011G052500, Gorai.003G041500, Gorai.005G161800, Gorai.011G151000, Gorai.008G268300, Gorai.007G175900, Gorai.012G165300, Gorai.003G182900, Gorai.009G233800, Gorai.010G243500, Gorai.003G088600, Gorai.009G153500, Gorai.008G087100, Gorai.011G173700, Gorai.008G248000, Gorai.009G289200, Gorai.013G116700, Gorai.005G025500, Gorai.001G276800, Gorai.001G184600, Gorai.010G155700, Gorai.003G126700, Gorai.007G152500,
Gorai.009G416800, Gorai.004G254800, Gorai.009G028100, Gorai.006G219800, Gorai.002G137200, Gorai.009G308900, Gorai.011G183600, Gorai.008G181900, Gorai.012G142100, Gorai.004G243800, Gorai.008G275400, Gorai.005G241200, Gorai.003G001000, Gorai.007G175300, Gorai.002G185100, Gorai.003G046700, Gorai.010G034400, Gorai.009G025800, Gorai.009G250200, Gorai.013G006100, Gorai.006G014100, Gorai.009G237000, Gorai.009G239500, Gorai.009G217300, Gorai.008G191700,
Gorai.N012900, Gorai.013G029000, Gorai.011G035600, Gorai.010G092100, Gorai.009G325800, Gorai.004G083300, Gorai.011G236900, Gorai.013G056700, Gorai.010G108300, Gorai.009G078200, Gorai.007G078700, Gorai.002G173700, Gorai.001G242800, Gorai.012G044100, Gorai.013G170100, Gorai.008G198000, Gorai.003G153700, Gorai.011G216500, Gorai.010G049300, Gorai.010G055800, Gorai.009G026500, Gorai.010G157200, Gorai.010G021800, Gorai.006G009600, Gorai.008G142700,
Gorai.004G191600, Gorai.013G208600, Gorai.005G113900, Gorai.006G112400, Gorai.002G059600
